Cellular respiration > oxidative phosphorylation > NADH dehydrogenase complex > module Q (electron output) > component NQO9/TYKY
Fragaria vesca, MapMan bin assignment (PLAZA 5.0)

Identifier: 2.4.1.2.4
Parent bin: Cellular respiration > oxidative phosphorylation > NADH dehydrogenase complex > module Q (electron output)

Genes assigned to this bin (1):
- FvH4_5g29280
